Organism: Mus musculus (translated from human by orthology)
Evidence: text mining, prediction, high-throughput screens or automatic expansion of pathway diagrams; not curated as such by hand

Text-mined or predicted regulation:
- Arnt (Aryl hydrocarbon receptor nuclear translocator) induces transcription of [this gene product] [ExTRI; PMID 17108010]
- Elk3 (ETS domain-containing protein Elk-3) induces transcription of [this gene product] [ExTRI; PMID 15640830]
- Fos (Protein c-Fos) induces transcription of [this gene product] [ExTRI; PMID 20522648]
- Gata6 (Transcription factor GATA-6) induces transcription of [this gene product] [ExTRI; PMID 18768929]
- Hif1a (Hypoxia-inducible factor 1-alpha) induces transcription of [this gene product] [ExTRI; PMID 17108010]
- Hmga2 (High mobility group protein HMGI-C) induces transcription of [this gene product] [ExTRI; PMID 17305714]
- Jun (Transcription factor Jun) induces transcription of [this gene product] [ExTRI; PMID 20522648]
- Rela (Transcription factor p65) induces transcription of [this gene product] [ExTRI; PMID 20522648]
- Transcription factors without a cited paper, each regulates transcription of [this gene product]: Egr1, Hnf4a [PAZAR, DoRothEA confidence D]; Foxa1 [ARACNe-GTEx, PAZAR, DoRothEA confidence D]

Target: Aqp5
Identifier: Q9WTY4
Protein name: Aquaporin-5